One subsystem of 2060066.9 (emmamglass/ProbioticsAndWomensHealth), a genome-scale metabolic model of Chimaeribacter arupi: 3 reactions and 3 genes.
The model file names no subsystems; reactions are grouped by the subsystem or pathway that their identifiers have in BiGG, VMH, KEGG or MetaCyc, so a group may be only a fragment of its pathway.
Gene identifiers with a prefix, such as cwe:CO701_13840, appear to be sequence matches in KEGG and can belong to other species.

1. Glutathione: 15-HPETE oxidoreductase, EC 1.11.1.9
   15(S)-HPETE + 2 GSH => Oxidized glutathione + 15(S)-HETE + H2O  (cytosol)
   Genes: cwe:CO701_13840 or rah:Rahaq_2826

2. Glutathione: 5-HPETE oxidoreductase, EC 1.11.1.9
   5(S)-HPETE + 2 GSH => 5-HETE + H2O + Oxidized glutathione  (cytosol)
   Genes: cwe:CO701_13840 or rah:Rahaq_2826

3. (5Z,13E)-(15S)-9alpha,11alpha,15-trihydroxyprosta-5,13-, EC 1.1.1.184, 1.1.1.189
   Dinoprostone + NADPH + H+ <=> PGF2a + NADP  (cytosol)
   Genes: age:AA314_02253

Subsystem: Arachidonic acid metabolism